# Multi-process regulation > phosphatidylinositol and inositol phosphate system > biosynthesis > phosphatidylinositol kinase activities > phosphatidylinositol 3-phosphate 5-kinase (FAB1)

Organism: Brassica rapa
Source: MapMan bin assignment (PLAZA 5.0)

Genes assigned to this bin (7):
BraA01t00477Z BraA01t03984Z BraA02t06754Z BraA03t13021Z BraA07t31300Z BraA09t38764Z BraA10t42746Z

Identifier: 27.5.1.4.4
Parent bin: Multi-process regulation > phosphatidylinositol and inositol phosphate system > biosynthesis > phosphatidylinositol kinase activities
